O-Antigen repeat unit biosynthesis - Catenulispora acidiphila
KEGG pathway cai00542
Organism: Catenulispora acidiphila (Prokaryotes > Bacteria > Actinomycetota > Catenulispora)
Derived from the reference map by orthology, which does not show that the pathway is active here.
Class: Metabolism > Glycan biosynthesis and metabolism

[Genes]
Caci_1209: UDP-GlcNAc:undecaprenyl-phosphate/decaprenyl-phosphate GlcNAc-1-phosphate transferase [K02851; EC 2.7.8.33, 2.7.8.35]
